G2/M DNA damage checkpoint

Organism: Danio rerio
Source: Reactome R-DRE-69473

Inferred computationally, by protein orthology, from the curated human pathway; names of forms and residue numbers follow that pathway's proteins.

Part of: G2/M Checkpoints
Child pathways:
- Chk1/Chk2(Cds1) mediated inactivation of Cyclin B:Cdk1 complex

Steps:

Reaction 1: ATR phosphorylates TP53
Inputs: TP53 Tetramer + 4 ATP
Outputs: 4 ADP + p-S15-TP53 Tetramer
Compartment: nucleoplasm
Enzyme or catalyst: ATR:ATRIP:RPA:3' overhanging ssDNA-DSBs:p-MRN:p-S1981,Ac-K3016-ATM:KAT5:BRCA1-C complex:EXO1,DNA2:BLM,WRN:p-S990,Ac-K1249-BRIP1:RAD17:RFC:RAD9:HUS1:RAD1:RHNO1:TOPBP1, protein serine/threonine kinase activity (EC 2.7.11.-)
Where:
  TP53 Tetramer = complex of 4 TP53
  p-S15-TP53 Tetramer = complex of 4 p-S15-TP53 (tp53)
  p-S15-TP53 (tp53): with O-phospho-L-serine at 15
  ATR:ATRIP:RPA:3' overhanging ssDNA-DSBs:p-MRN:p-S1981,Ac-K3016-ATM:KAT5:BRCA1-C complex:EXO1,DNA2:BLM,WRN:p-S990,Ac-K1249-BRIP1:RAD17:RFC:RAD9:HUS1:RAD1:RHNO1:TOPBP1 = complex of RAD9:HUS1:RAD1, RAD17:RFC, RHNO1, ATR:ATRIP:RPA:3' overhanging ssDNA-DSBs:p-MRN:p-S1981,Ac-K3016-ATM:KAT5:BRCA1-C complex:EXO1,DNA2:BLM,WRN:p-S990,Ac-K1249-BRIP1, TOPBP1
  RAD9:HUS1:RAD1 = complex of Ghost homologue of HUS1, RAD1, RAD9
  RAD9 = any of RAD9A, RAD9B
  RAD17:RFC = complex of RFC4, RFC3, Ghost homologue of RFC2, RFC5, RAD17
  ATR:ATRIP:RPA:3' overhanging ssDNA-DSBs:p-MRN:p-S1981,Ac-K3016-ATM:KAT5:BRCA1-C complex:EXO1,DNA2:BLM,WRN:p-S990,Ac-K1249-BRIP1 = complex of RPA:3' overhanging ssDNA-DSBs:p-MRN:p-S1981,Ac-K3016-ATM:KAT5:BRCA1-C complex:EXO1,DNA2:BLM,WRN:p-S990,Ac-K1249-BRIP1, ATR:ATRIP
  RPA:3' overhanging ssDNA-DSBs:p-MRN:p-S1981,Ac-K3016-ATM:KAT5:BRCA1-C complex:EXO1,DNA2:BLM,WRN:p-S990,Ac-K1249-BRIP1 = complex of 3' overhanging ssDNA-DSBs:p-MRN:p-S1981,Ac-K3016-ATM:KAT5:BRCA1-C complex:EXO1,DNA2:BLM,WRN:p-S990,Ac-K1249-BRIP1, RPA heterotrimer
  3' overhanging ssDNA-DSBs:p-MRN:p-S1981,Ac-K3016-ATM:KAT5:BRCA1-C complex:EXO1,DNA2:BLM,WRN:p-S990,Ac-K1249-BRIP1 = complex of 3' overhanging ssDNA-DSBs:p-MRN:p-S1981,Ac-K3016-ATM:KAT5, EXO1,DNA2:BLM,WRN, BRCA1-C complex, phospho-brip1
  3' overhanging ssDNA-DSBs:p-MRN:p-S1981,Ac-K3016-ATM:KAT5 = complex of 3' overhanging ssDNA-DSBs:p-MRN, kat5a, phospho-atm
  3' overhanging ssDNA-DSBs:p-MRN = complex of 3' overhanging DNA at resected DSB ends, p-MRN
  p-MRN = complex of phospho-nbn, RAD50, MRE11A
  phospho-nbn: with O-phospho-L-serine at 343
  phospho-atm: with O-phospho-L-serine at 1981, N6-acetyl-L-lysine at 3016
  EXO1,DNA2:BLM,WRN = any of DNA2:BLM:TOP3A:RMI1:RMI2, DNA2:WRN
  DNA2:BLM:TOP3A:RMI1:RMI2 = complex of DNA2 homologue A0A8M9PSF9, BLM:TOP3A:RMI1:RMI2
  BLM:TOP3A:RMI1:RMI2 = complex of RMI2, Ghost homologue of BLM, TOP3A, RMI1
  DNA2:WRN = complex of DNA2 homologue A0A8M9PSF9, WRN
  BRCA1-C complex = complex of p-S327,T847,T859-RBBP8 homotetramer, Ghost homologue of p-5S-BRCA1:p-2T-BARD1
  p-S327,T847,T859-RBBP8 homotetramer = complex of 4 phospho-rbbp8 {O-phospho-L-serine at 327, O-phospho-L-threonine at 847, O-phospho-L-threonine at 859}
  phospho-brip1: with O-phospho-L-serine at 990, N6-acetyl-L-lysine at 1249
  RPA heterotrimer = complex of RPA2, RPA3, RPA1
  ATR:ATRIP = complex of Ghost homologue of ATR, ATRIP
Evidence (PubMed): 9925639, 10435622
Follows, from another pathway: TP53 forms homotetramers (in Regulation of TP53 Expression); ATR activation at DNA DSBs (in Processing of DNA double-strand break ends)
Leads on, in another pathway, to: PLK3 phosphorylates TP53 (in Regulation of TP53 Activity through Phosphorylation)

Participating genes (sub-pathways included) (40): A0A0R4IT14, A0A8M9PSF9, atm, atrip, brip1, ccna1, ccna2, ccnb1, cdc25b, cdk1, kat5a, mre11a, nbn, rad1, rad17, rad50, rad9a, rad9b, rbbp8, rfc3, rfc4, rfc5, rhno1, rmi1, rmi2, rpa1, rpa2, rpa3, top3a, topbp1, tp53, wee1, ywhaba, ywhabb, ywhae1, ywhag1, ywhag2, ywhah, ywhaqa, ywhaqb